Protein modification > glycosylation > N-linked glycosylation > dolichol-phosphate biosynthesis > dolichol kinase (DOK)
Marchantia polymorpha, MapMan bin assignment (PLAZA 5.0)

Identifier: 18.1.1.1.4
Parent bin: Protein modification > glycosylation > N-linked glycosylation > dolichol-phosphate biosynthesis

Genes assigned to this bin (1):
- Mapoly0124s0030
